EMBL GEMs Rhizobacter gummiphilus NS21: Arginine and proline metabolism
Organism: Rhizobacter gummiphilus NS21
39 reactions and 40 genes.
The model file names no subsystems; reactions are grouped by the subsystem or pathway that their identifiers have in BiGG, VMH, KEGG or MetaCyc, so a group may be only a fragment of its pathway.

- N2-Acetyl-L-ornithine + H2O → Acetate + Ornithine in the cytosol. Acetylornithine deacetylase (EC 3.5.1.16), no gene assigned.
- Carbamoyl phosphate + Ornithine ⇌ L-Citrulline + H+ + Phosphate in the cytosol. Ornithine carbamoyltransferase (EC 2.1.3.3), encoded by WP_085749397.1 or WP_085750524.1 or WP_085751974.1.
- L-Aspartate + ATP + L-Citrulline → AMP + N(omega)-(L-Arginino)succinate + H+ + Diphosphate in the cytosol. Argininosuccinate synthase (EC 6.3.4.5), encoded by WP_085750338.1.
- N(omega)-(L-Arginino)succinate ⇌ L-Arginine + Fumarate in the cytosol. Argininosuccinate lyase (EC 4.3.2.1), encoded by WP_085750338.1 or WP_085752335.1.
- L-Arginine + H+ → Agmatine + CO2 in the cytosol. Arginine decarboxylase (EC 4.1.1.19), encoded by WP_085750520.1.
- Agmatine + H2O → Putrescine + Urea in the cytosol. Agmatinase (EC 3.5.3.11), encoded by WP_085752420.1.
- 2-Oxoglutarate + Putrescine → 4-Aminobutanal + L-Glutamate in the cytosol. Putrescine Transaminase (EC 2.6.1.82), no gene assigned.
- 4-Aminobutanal + H2O + NAD+ → 4-Aminobutanoate + 2 H+ + NADH in the cytosol. Aminobutyraldehyde dehydrogenase (EC 1.2.1.3), encoded by WP_085748978.1.
- 4-Aminobutanoate + 2-Oxoglutarate → L-Glutamate + Succinic semialdehyde in the cytosol. 4-aminobutyrate transaminase (EC 2.6.1.19), encoded by WP_085751973.1.
- Acetyl-CoA + L-Glutamate → N-Acetyl-L-glutamate + CoA + H+ in the cytosol. N-acetylglutamate synthase (EC 2.3.1.1), encoded by WP_085751101.1 or WP_085752622.1.
- N-Acetyl-L-glutamate + ATP → N-Acetyl-L-glutamyl 5-phosphate + ADP in the cytosol. Acetylglutamate kinase (EC 2.7.2.8), encoded by WP_085752648.1.
- N-Acetyl-L-glutamate 5-semialdehyde + NADP+ + Phosphate ⇌ N-Acetyl-L-glutamyl 5-phosphate + H+ + NADPH in the cytosol. N-acetyl-g-glutamyl-phosphate reductase (EC 1.2.1.38), encoded by WP_085753939.1.
- N2-Acetyl-L-ornithine + 2-Oxoglutarate ⇌ N-Acetyl-L-glutamate 5-semialdehyde + L-Glutamate in the cytosol. Acetylornithine transaminase (EC 2.6.1.11), encoded by WP_085751728.1 or WP_085751973.1.
- ATP + L-Glutamate → ADP + L-Glutamate 5-phosphate in the cytosol. Glutamate 5-kinase (EC 2.7.2.11), encoded by WP_085753111.1.
- L-Glutamate 5-phosphate + H+ + NADPH → L-Glutamate 5-semialdehyde + NADP+ + Phosphate in the cytosol. Glutamate-5-semialdehyde dehydrogenase (EC 1.2.1.41), encoded by WP_085753592.1.
- L-Glutamate 5-semialdehyde → 1-Pyrroline-5-carboxylate + H+ + H2O in the cytosol. L-glutamate 5-semialdehyde dehydratase (spontaneous), spontaneous (no gene).
- 1-Pyrroline-5-carboxylate + 2 H2O + NAD+ → L-Glutamate + H+ + NADH in the cytosol. 1-pyrroline-5-carboxylate dehydrogenase (EC 1.5.1.12), encoded by WP_085750073.1.
- L-Glutamate + 2-keto-4-methylthiobutyrate → 2-Oxoglutarate + L-Methionine in the cytosol. 2-keto-4-methylthiobutyrate transamination (EC 2.6.1.5, 2.6.1.57), encoded by WP_085749702.1 or WP_085750362.1 or WP_085753791.1.
- 2-Oxoglutarate + Ornithine → L-Glutamate + L-Glutamate 5-semialdehyde in the cytosol. Ornithine transaminase (EC 2.6.1.13), encoded by WP_085751728.1.
- 1-Pyrroline-5-carboxylate + 2 H+ + NADPH → NADP+ + L-Proline in the cytosol. Pyrroline-5-carboxylate reductase (EC 1.5.1.2), encoded by WP_085753779.1.
- FAD + L-Proline → 1-Pyrroline-5-carboxylate + FADH2 + H+ in the cytosol. Proline dehydrogenase (EC 1.5.99.8), encoded by WP_085750073.1.
- H+ + NADH + Succinic semialdehyde ⇌ Gamma-hydroxybutyrate + NAD+ in the cytosol. Gamma-hydroxybutyrate dehydrogenase (NADH) (EC 1.1.1.61), encoded by WP_085752487.1.
- H2O + NAD+ + Succinic semialdehyde → 2 H+ + NADH + Succinate in the cytosol. Succinate-semialdehyde dehydrogenase (NAD) (EC 1.2.1.24), encoded by WP_085749967.1 or WP_085750853.1.
- H2O + NADP+ + Succinic semialdehyde → 2 H+ + NADPH + Succinate in the cytosol. Succinate-semialdehyde dehydrogenase (NADP) (EC 1.2.1.79), encoded by WP_085749967.1 or WP_085750853.1 or WP_085750972.1 or WP_085753555.1.
- S-Adenosylmethioninamine + Putrescine → 5-Methylthioadenosine + H+ + Spermidine in the cytosol. Spermidine synthase (EC 2.5.1.16), encoded by WP_085753481.1 or WP_085754364.1.
- 5-Methylthioadenosine + H2O → 5-Methylthio-D-ribose + Adenine in the cytosol. Methylthioadenosine nucleosidase (EC 3.2.2.9), encoded by WP_085749191.1.
- 5-Methylthioadenosine + Phosphate → Adenine + 5-Methylthio-5-deoxy-D-ribose 1-phosphate in the cytosol. 5  methylthioadenosine phosphorylase (EC 2.4.2.28), no gene assigned.
- 5-Methylthio-5-deoxy-D-ribose 1-phosphate ⇌ 5-Methylthio-5-deoxy-D-ribulose 1-phosphate in the cytosol. 5-methylthioribose-1-phosphate isomerase (EC 5.3.1.23), no gene assigned.
- 5-Methylthio-5-deoxy-D-ribulose 1-phosphate → H2O + 2,3-diketo-5-methylthio-1-phosphopentane in the cytosol. 5-Methylthio-5-deoxy-D-ribulose 1-phosphate dehydratase (EC 4.2.1.109), no gene assigned.
- H2O + O2 + 2,3-diketo-5-methylthio-1-phosphopentane → Formate + 2 H+ + Phosphate + 2-keto-4-methylthiobutyrate in the cytosol. 2,3-diketo-5-methylthio-1-phosphopentane degradation reaction, no gene assigned.
- L-Arginine + Pyruvate ⇌ L-Alanine + 2-Oxoarginine in the cytosol. L Arginine pyruvate transaminase (EC 2.6.1.84), encoded by WP_085753674.1.
- H+ + 2-Oxoarginine → CO2 + 4-Guanidinobutanal in the cytosol. Oxoarginine decarboxylase (EC 4.1.1.75), no gene assigned.
- H2O + NAD+ + 4-Guanidinobutanal → 2 H+ + NADH + 4 Guanidinobutanoate in the cytosol. 4 Guanidinobutanoate (EC 1.2.1.54), encoded by WP_085750677.1.
- H2O + 4 Guanidinobutanoate → 4-Aminobutanoate + Urea in the cytosol. 4-Guanidinobutanoate amidinohydrolase (EC 3.5.3.7), no gene assigned.
- Ornithine → Ammonium + L-Proline in the cytosol. Ornithine cyclodeaminase (EC 4.3.1.12), encoded by WP_085748707.1 or WP_085749634.1 or WP_085751931.1.
- H+ + Ornithine → CO2 + Putrescine in the cytosol. Ornithine Decarboxylase (EC 4.1.1.17), encoded by WP_085750521.1.
- S-Adenosyl-L-methionine + H+ → S-Adenosylmethioninamine + CO2 in the cytosol. Adenosylmethionine decarboxylase (EC 4.1.1.50), encoded by WP_085753476.1.
- H2O + L-Prolinylglycine → Glycine + L-Proline in the cytosol. Aminopeptidase (pro-gly), encoded by WP_085751116.1 or WP_085752228.1.
- 2 ATP + L-Glutamine + H2O + Bicarbonate → 2 ADP + Carbamoyl phosphate + L-Glutamate + 2 H+ + Phosphate in the cytosol. Carbamoyl-phosphate synthase (glutamine-hydrolysing) (EC 6.3.5.5), encoded by WP_085751622.1 or WP_085754195.1 or (WP_085751622.1 and WP_085754195.1).

Genes: WP_085751973.1, WP_085748978.1, WP_085752648.1, WP_085751101.1, WP_085752622.1, WP_085751728.1, WP_085753476.1, WP_085752420.1, WP_085753939.1, WP_085751116.1, WP_085752228.1, WP_085750520.1, WP_085750338.1, WP_085752335.1, WP_085753674.1, WP_085751622.1, WP_085754195.1, WP_085753592.1, WP_085750677.1, WP_085752487.1, WP_085753111.1, WP_085749191.1, WP_085749397.1, WP_085750524.1, WP_085751974.1, WP_085748707.1, WP_085749634.1, WP_085751931.1, WP_085750521.1, WP_085750073.1, WP_085753779.1, WP_085753481.1, WP_085754364.1, WP_085749967.1, WP_085750853.1, WP_085750972.1, WP_085753555.1, WP_085749702.1, WP_085750362.1, WP_085753791.1